L-histidine degradation into L-glutamate in Platysteira castanea

Class: Amino-acid degradation. Proteins placed by automatic annotation (unreviewed entries).

Sub-pathway: N-formimidoyl-L-glutamate from L-histidine
Step 3 of 3: imidazolonepropionase (EC 3.5.2.7). Genes: Amdhd1 (DYACAS_R04775, A0A7K5VI99)
  4-imidazolone-5-propanoate + H2O = N-formimidoyl-L-glutamate [RHEA:23660]

Not placed at a step:
Other members. Genes: Ftcd (DYACAS_R03779, A0A7K5VCZ1)
